# Photosynthesis > photophosphorylation > chlororespiration > NADH dehydrogenase-like (NDH) complex > assembly and maintenance > assembly factor (CRR42)

Organism: Avicennia marina
Source: MapMan bin assignment (PLAZA 5.0)

Genes assigned to this bin (1):
- MSTRG.12404

Identifier: 1.1.8.1.6.9
Parent bin: Photosynthesis > photophosphorylation > chlororespiration > NADH dehydrogenase-like (NDH) complex > assembly and maintenance
